# Solute transport > carrier-mediated transport > MFS superfamily > small solute transporter (BT1)

Organism: Spirodela polyrhiza
Source: MapMan bin assignment (MapMan store resource 545)

Genes assigned to this bin (4):
spipo11g0060400, spipo12g0048700, spipo2g0014900, spipo5g0069400

Identifier: 24.2.2.5
Parent bin: Solute transport > carrier-mediated transport > MFS superfamily
